# O-Antigen nucleotide sugar biosynthesis - Cryptococcus neoformans var. grubii H99
KEGG pathway cng00541
Organism: Cryptococcus neoformans var. grubii H99 (Eukaryotes > Fungi > Basidiomycetes > Tremellomycetes)
Genes are placed on KEGG's reference pathway by orthology. The organism may not use every step.
Only part of this genome's gene assignments is listed here.
Class: Metabolism > Glycan biosynthesis and metabolism

[Reactions]
  N-Acetyl-alpha-D-glucosamine 1-phosphate => UDP-N-acetyl-alpha-D-glucosamine. UTP + N-Acetyl-alpha-D-glucosamine 1-phosphate <=> Diphosphate + UDP-N-acetyl-alpha-D-glucosamine (R00416, EC 2.7.7.23). Catalysed by UDP-N-acetylglucosamine/UDP-N-acetylgalactosamine diphosphorylase: CNAG_05828.
